Organism: Calcarius ornatus. Proteins placed by automatic annotation (unreviewed entries).

Member: sulfite oxidase (EC 1.8.3.1). Genes: Suox (CALORN_R14785, A0A852ASV8)
  sulfite + O2 + H2O = sulfate + H2O2 [RHEA:24600]

Pathway: sulfur metabolism (energy metabolism) in Calcarius ornatus.
